Type IVB secretion/DNA transfer system in Verrucomicrobium spinosum DSM 4136 JCM 18804

Genome GCF_000172155.1 (Verrucomicrobiota); 1 of 7 orthologous groups present.

- DotG, Type IVB secretion/DNA transfer system protein DotG/IcmE, contains pentapeptide repeats (COG1357): VSP_RS37655 (WP_009964704.1, 101 aa)
Not found in this genome: DotC (COG6034), DotD (COG6035), DotE (COG6036), DotF (COG6037), DotH (COG6038), DotN (COG6039)
